Protein modification > phosphorylation > TKL protein kinase superfamily > LRR-X protein kinase families > protein kinase (LRR-Xc)
Sorghum bicolor, MapMan bin assignment (PLAZA 5.0)

Identifier: 18.4.1.10.3
Parent bin: Protein modification > phosphorylation > TKL protein kinase superfamily > LRR-X protein kinase families

Genes assigned to this bin (2):
- LOC8054104 (probable leucine-rich repeat receptor-like protein kinase At2g33170)
- LOC8078425 (leucine-rich repeat receptor-like tyrosine-protein kinase PXC3)
